MapMan bin: Solute transport > carrier-mediated transport > CDF superfamily > CDF family > zinc cation transporter (Zn-CDF)
Species: Triticum aestivum
Database: MapMan bin assignment (PLAZA 5.0)
Identifier: 24.2.9.2.3
Parent bin: Solute transport > carrier-mediated transport > CDF superfamily > CDF family

Genes assigned to this bin (12):
LOC123180288, LOC123146382, LOC123140145, LOC123100475, LOC123187737, LOC123129237, LOC123051850, LOC123110014, LOC123108307, LOC123189725, LOC123043977, LOC123089412
